A KEGG organism pathway
Organism: Psychrobacter raelei (Prokaryotes > Bacteria > other Gammaproteobacteria > Psychrobacter)
Projected from a reference pathway through KEGG orthologs, so not all of it need apply to this organism.
Only part of this genome's gene assignments is listed here.

[Reaction sequence 1 (genes listed for only part of it)]
Step 1: L-Glutamate => L-Glutamyl 5-phosphate. ATP + L-Glutamate <=> ADP + L-Glutamyl 5-phosphate (R00239, EC 2.7.2.11). Catalysed by glutamate 5-kinase: proB (MN210_10610).
Step 2: L-Glutamyl 5-phosphate => L-Glutamate 5-semialdehyde. Reaction R03313.
Step 3: L-Glutamate 5-semialdehyde <=> (S)-1-Pyrroline-5-carboxylate. L-Glutamate 5-semialdehyde <=> (S)-1-Pyrroline-5-carboxylate + H2O (R03314). Non-enzymatic.
Step 4: (S)-1-Pyrroline-5-carboxylate <=> L-Proline. L-Proline + NADP+ <=> (S)-1-Pyrroline-5-carboxylate + NADPH + H+ (R01251, EC 1.5.1.2). Catalysed by pyrroline-5-carboxylate reductase: proC (MN210_02250).

[Reaction sequence 2]
Step 1: L-Proline => (S)-1-Pyrroline-5-carboxylate. L-Proline + Quinone <=> (S)-1-Pyrroline-5-carboxylate + Hydroquinone (R01253, EC 1.5.5.2). Catalysed by RHH-type transcriptional regulator, proline utilization regulon repressor / proline dehydrogenase / delta 1-pyrroline-5-carboxylate dehydrogenase: putA (MN210_10355).
Step 2: (S)-1-Pyrroline-5-carboxylate <=> L-Glutamate 5-semialdehyde. L-Glutamate 5-semialdehyde <=> (S)-1-Pyrroline-5-carboxylate + H2O (R03314). Non-enzymatic.
Step 3: L-Glutamate 5-semialdehyde => L-Glutamate. L-Glutamate 5-semialdehyde + NADP+ + H2O <=> L-Glutamate + NADPH + H+ (R13148, EC 1.2.1.88). Catalysed by RHH-type transcriptional regulator, proline utilization regulon repressor / proline dehydrogenase / delta 1-pyrroline-5-carboxylate dehydrogenase: putA.

[Further reactions]
  N-Acetylputrescine => N4-Acetylaminobutanal. N-Acetylputrescine + H2O + Oxygen <=> N4-Acetylaminobutanal + Ammonia + Hydrogen peroxide (R04025, EC 1.4.3.4). Catalysed by monoamine oxidase: MN210_16205.
  (S)-1-Pyrroline-5-carboxylate <=> L-Proline. L-Proline + NAD+ <=> (S)-1-Pyrroline-5-carboxylate + NADH + H+ (R01248, EC 1.5.1.2). Catalysed by pyrroline-5-carboxylate reductase: proC.
  4-Guanidinobutanoate <=> 4-Aminobutanoate. 4-Guanidinobutanoate + H2O <=> 4-Aminobutanoate + Urea (R01990, EC 3.5.3.7). Catalysed by guanidinobutyrase: speB (MN210_10090).
  Carboxyspermidine => Spermidine. Carboxyspermidine <=> Spermidine + CO2 (R09081, EC 4.1.1.96). Catalysed by carboxynorspermidine decarboxylase: nspC (MN210_11605).
  L-Glutamate 5-semialdehyde => L-Glutamate. L-Glutamate 5-semialdehyde + NAD+ + H2O <=> L-Glutamate + NADH + H+ (R00245, EC 1.2.1.88). Catalysed by RHH-type transcriptional regulator, proline utilization regulon repressor / proline dehydrogenase / delta 1-pyrroline-5-carboxylate dehydrogenase: putA.
  (S)-1-Pyrroline-5-carboxylate => L-Glutamate. (S)-1-Pyrroline-5-carboxylate + NAD+ + 2 H2O <=> L-Glutamate + NADH + H+ (R00707, EC 1.2.1.88). Catalysed by RHH-type transcriptional regulator, proline utilization regulon repressor / proline dehydrogenase / delta 1-pyrroline-5-carboxylate dehydrogenase: putA.
  L-1-Pyrroline-3-hydroxy-5-carboxylate => Hydroxyproline. Hydroxyproline + NAD+ <=> L-1-Pyrroline-3-hydroxy-5-carboxylate + NADH + H+ (R03291, EC 1.5.1.2). Catalysed by pyrroline-5-carboxylate reductase: proC.
  L-1-Pyrroline-3-hydroxy-5-carboxylate => Hydroxyproline. Hydroxyproline + NADP+ <=> L-1-Pyrroline-3-hydroxy-5-carboxylate + NADPH + H+ (R03293, EC 1.5.1.2). Catalysed by pyrroline-5-carboxylate reductase: proC.
  L-4-Hydroxyglutamate semialdehyde => L-erythro-4-Hydroxyglutamate. L-erythro-4-Hydroxyglutamate + NADH + H+ <=> L-4-Hydroxyglutamate semialdehyde + NAD+ + H2O (R05051, EC 1.2.1.88). Catalysed by RHH-type transcriptional regulator, proline utilization regulon repressor / proline dehydrogenase / delta 1-pyrroline-5-carboxylate dehydrogenase: putA.
  L-1-Pyrroline-3-hydroxy-5-carboxylate => L-erythro-4-Hydroxyglutamate. L-1-Pyrroline-3-hydroxy-5-carboxylate + NAD+ + 2 H2O <=> L-erythro-4-Hydroxyglutamate + NADH + H+ (R04444, EC 1.2.1.88). Catalysed by RHH-type transcriptional regulator, proline utilization regulon repressor / proline dehydrogenase / delta 1-pyrroline-5-carboxylate dehydrogenase: putA.
  L-1-Pyrroline-3-hydroxy-5-carboxylate => L-erythro-4-Hydroxyglutamate. L-1-Pyrroline-3-hydroxy-5-carboxylate + NADP+ + 2 H2O <=> L-erythro-4-Hydroxyglutamate + NADPH + H+ (R04445, EC 1.2.1.88). Catalysed by RHH-type transcriptional regulator, proline utilization regulon repressor / proline dehydrogenase / delta 1-pyrroline-5-carboxylate dehydrogenase: putA.
  Carboxynorspermidine => Norspermidine. Carboxynorspermidine <=> Norspermidine + CO2 (R09082, EC 4.1.1.96). Catalysed by carboxynorspermidine decarboxylase: nspC.

The pathway described above: Arginine and proline metabolism - Psychrobacter raelei
KEGG pathway prae00330
Class: Metabolism > Amino acid metabolism

[Modules complete in this genome]
  Proline biosynthesis, glutamate => proline (M00015)
  Proline degradation, proline => glutamate (M00970)
